# Bacillus altitudinis RS1

Carbohydrate-active enzymes of this genome, by CAZy family (locus or protein name [GenBank protein]).
Taxonomy ID: 293387
Lineage: cellular organisms; Bacteria; Bacillati; Bacillota; Bacilli; Caryophanales; Bacillaceae; Bacillus; complex; Bacillus altitudinis
Glycoside Hydrolases (GH) in 38 proteins; GlycosylTransferases (GT) in 38 proteins; Polysaccharide Lyases (PL) in 2 proteins; Carbohydrate Esterases (CE) in 10 proteins; Carbohydrate-Binding Modules (CBM) in 16 proteins

GH1 (7): RZ534_18860 [WOI41202.1]; RZ534_11255 [WOI39787.1]; RZ534_19220 [WOI41271.1]; RZ534_18735 [WOI41178.1]; RZ534_19340 (BglA) [WOI43314.1]; RZ534_09385 [WOI43112.1]; RZ534_01390 [WOI41611.1]
GH3 (1): RZ534_01005 [WOI41541.1]
GH4 (3): RZ534_18560 [WOI41143.1]; RZ534_09430 [WOI43121.1]; RZ534_03710 [WOI42042.1]
GH5 (1): RZ534_08400 [WOI42923.1]
GH9+CBM3 (1): RZ534_08385 [WOI42920.1]
GH10 (1): RZ534_08395 [WOI42922.1]
GH11 (1): RZ534_09785 [WOI39498.1]
GH13 (1): RZ534_04030 (TreC) [WOI42106.1]
GH16 (1): RZ534_02785 [WOI41870.1]
GH23 (3): RZ534_09875 [WOI39516.1]; RZ534_03310 [WOI41966.1]; RZ534_05915 [WOI42448.1]
GH28 (1): RZ534_16060 [WOI40660.1]
GH30 (1): RZ534_09415 [WOI43118.1]
GH32 (1): RZ534_18325 [WOI43307.1]
GH38 (1): RZ534_01415 (MngB) [WOI41616.1]
GH42 (1): RZ534_19110 [WOI41249.1]
GH43+CBM6 (1): RZ534_09420 [WOI43119.1]
GH43+CBM91 (1): RZ534_09805 [WOI39502.1]
GH48 (1): RZ534_08390 [WOI42921.1]
GH51 (1): RZ534_13225 [WOI40148.1]
GH53 (1): RZ534_19105 [WOI41248.1]
GH73 (1): RZ534_17255 [WOI40892.1]
GH105 (1): RZ534_14005 [WOI40300.1]
GH126 (1): RZ534_02410 [WOI41806.1]
GH171 (1): RZ534_01000 [WOI41540.1]
GHnc (3): RZ534_20020 [WOI43333.1]; RZ534_14600 [WOI40388.1]; RZ534_14975 [WOI40459.1]
GT1 (1): RZ534_16605 [WOI40768.1]
GT2 (15): RZ534_10130 [WOI39566.1]; RZ534_16520 [WOI40751.1]; RZ534_17345 [WOI40910.1]; RZ534_16900 [WOI40823.1]; RZ534_18300 [WOI41095.1]; RZ534_18075 [WOI41051.1]; RZ534_16505 [WOI40748.1]; RZ534_17110 [WOI40863.1]; RZ534_17200 [WOI40881.1]; RZ534_18255 [WOI41086.1]; RZ534_14180 [WOI40332.1]; RZ534_03765 [WOI42053.1]; RZ534_04390 [WOI42174.1]; RZ534_03820 [WOI42064.1]; RZ534_02425 [WOI41809.1]
GT4 (5): RZ534_17135 [WOI40868.1]; RZ534_16515 [WOI40750.1]; RZ534_17105 [WOI40862.1]; RZ534_16525 [WOI40752.1]; RZ534_10550 (BshA) [WOI39647.1]
GT4+GT4 (1): RZ534_17260 [WOI40893.1]
GT26 (1): RZ534_17245 [WOI40890.1]
GT28 (2): RZ534_10295 [WOI39599.1]; RZ534_07670 (MurG) [WOI42782.1]
GT51 (4): RZ534_17975 [WOI41032.1]; RZ534_10485 [WOI39634.1]; RZ534_15275 [WOI40514.1]; RZ534_05255 [WOI42320.1]
GT119 (5): RZ534_14485 (FtsW) [WOI40368.1]; RZ534_14480 (RodA) [WOI40367.1]; RZ534_18365 [WOI41106.1]; RZ534_07665 (SpovE) [WOI42781.1]; RZ534_07475 (FtsW) [WOI42747.1]
GT122 (1): RZ534_16510 [WOI40749.1]
GTnc (3): RZ534_18225 [WOI41080.1]; RZ534_03760 [WOI42052.1]; RZ534_03770 [WOI42054.1]
PL1 (1): RZ534_18620 [WOI41155.1]
PL9 (1): RZ534_18545 [WOI41140.1]
CE4 (5): RZ534_12195 [WOI39962.1]; RZ534_16570 [WOI40761.1]; RZ534_12250 [WOI39971.1]; RZ534_04125 (PdaA) [WOI42124.1]; RZ534_00960 (PdaB) [WOI41537.1]
CE7 (1): RZ534_01890 [WOI41705.1]
CE8 (1): RZ534_09715 [WOI43176.1]
CE9 (1): RZ534_16805 (NagA) [WOI40804.1]
CE12 (1): RZ534_04260 [WOI42149.1]
CE14 (1): RZ534_10555 (Bshb1) [WOI39648.1]
CBM50 (8): RZ534_12930 [WOI40096.1]; RZ534_14970 [WOI40458.1]; RZ534_10865 [WOI39710.1]; RZ534_12790 (SafA) [WOI40071.1]; RZ534_14595 [WOI40387.1]; RZ534_10830 [WOI39703.1]; RZ534_06375 [WOI42535.1]; RZ534_07085 [WOI42675.1]
CBM50+CBM50 (2): RZ534_09905 [WOI39522.1]; RZ534_04950 [WOI42262.1]
CBM50+CBM50+CBM50+CBM50 (1): RZ534_09990 [WOI39538.1]
CBM50+CBM50+GH18 (1): RZ534_00120 [WOI41397.1]
CBM63 (1): RZ534_11150 [WOI39766.1]